Solute transport > channels
Malus domestica, MapMan bin assignment (PLAZA 5.0)

Identifier: 24.3
Parent bin: Solute transport
Child terms with annotated genes: Solute transport > channels > MIP family (45); Solute transport > channels > anion channel (SLAC) (4); Solute transport > channels > anion channel (QUAC/ALMT) (26); Solute transport > channels > copper cation channel (COPT) (12); Solute transport > channels > magnesium cation transporter (MMgT) (2); Solute transport > channels > calcium-dependent anion channel (Ca-ClC) (2); Solute transport > channels > MCU calcium uniporter complex (8); Solute transport > channels > fluoride anion export channel (FEX) (12); Solute transport > channels > mechanosensitive ion channel (Piezo) (2); Solute transport > channels > VIC superfamily (87); Solute transport > channels > CorA family (24); Solute transport > channels > AMT family (13); Solute transport > channels > mechanosensitive ion channel (MSL) (17); Solute transport > channels > mechanosensitive cation channel (MCA) (3); Solute transport > channels > calcium-permeable channel (OSCA) (18); Solute transport > channels > chloride anion channel (VCCN) (3); Solute transport > channels > ligand-gated cation channel (GLR) (48)

Solute transport > channels > MIP family (45):
- MD00G1007200
- MD00G1201500
- MD01G1062800
- MD01G1108500
- MD01G1121900
- MD01G1148400
- MD01G1182400
- MD02G1111400
- MD02G1144000
- MD03G1100200
- MD03G1117900
- MD04G1098300
- MD05G1114500
- MD05G1122600
- MD06G1056900
- MD06G1128200
- MD06G1241500
- MD07G1136400
- MD07G1174700
- MD07G1215400
- MD07G1253000
- MD08G1115300
- MD09G1051500
- MD09G1110400
- MD09G1135600
- MD09G1207400
- MD10G1116500
- MD10G1125200
- MD10G1273700
- MD11G1114300
- MD11G1136200
- MD12G1119100
- MD12G1119200
- MD13G1025400
- MD14G1000500
- MD14G1106500
- MD14G1144100
- MD15G1094400
- MD15G1257400
- MD16G1185600
- MD17G1041700
- MD17G1041900
- MD17G1098100
- MD17G1188400
- MD17G1221800

Solute transport > channels > anion channel (SLAC) (4):
MD01G1211400, MD01G1211500, MD04G1076000, MD07G1282100

Solute transport > channels > anion channel (QUAC/ALMT) (26):
- MD00G1017600
- MD00G1049200
- MD00G1049700
- MD03G1155200
- MD03G1155400
- MD03G1155500
- MD03G1266500
- MD06G1032000
- MD06G1096000
- MD06G1114500
- MD06G1214800
- MD07G1153500
- MD11G1173000
- MD11G1287000
- MD11G1287100
- MD12G1040500
- MD13G1044200
- MD13G1044400
- MD14G1039500
- MD14G1116200
- MD14G1135700
- MD14G1135900
- MD14G1225700
- MD16G1045000
- MD16G1045200
- MD16G1276700

Solute transport > channels > copper cation channel (COPT) (12):
MD03G1082600, MD04G1140400, MD04G1140500, MD07G1250000, MD08G1044900, MD08G1045600, MD10G1019100, MD11G1090600, MD12G1155800, MD12G1155900, MD12G1156000, MD15G1048000

Solute transport > channels > magnesium cation transporter (MMgT) (2):
MD04G1094200, MD12G1113800

Solute transport > channels > calcium-dependent anion channel (Ca-ClC) (2):
- MD17G1178100
- MD09G1196700

Solute transport > channels > MCU calcium uniporter complex (8):
- MD02G1018100
- MD02G1155000
- MD03G1046100
- MD08G1152800
- MD11G1048400
- MD15G1032500
- MD15G1129400
- MD15G1269500

Solute transport > channels > fluoride anion export channel (FEX) (12):
MD05G1028200, MD05G1028300, MD05G1028400, MD08G1121700, MD08G1168800, MD08G1168900, MD08G1170500, MD08G1170900, MD15G1354200, MD15G1354300, MD15G1354500, MD16G1151600

Solute transport > channels > mechanosensitive ion channel (Piezo) (2):
- MD03G1271800
- MD11G1292400

Solute transport > channels > VIC superfamily (87):
MD00G1057000 MD00G1064100 MD01G1054600 MD01G1079600 MD01G1115800 MD01G1116700 MD01G1117000 MD01G1216700 MD01G1216900 MD01G1217000 MD01G1217200 MD01G1217300 MD01G1221100 MD01G1221400 MD01G1221800 MD01G1222000 MD01G1222100 MD01G1225000 MD02G1007200 MD02G1037900 MD03G1120600 MD03G1183700 MD03G1183800 MD03G1218000 MD04G1004700
MD04G1128000 MD05G1041200 MD05G1284400 MD05G1290400 MD05G1299700 MD05G1300000 MD06G1177300 MD06G1236000 MD06G1236100 MD07G1140800 MD07G1148400 MD07G1184000 MD07G1248200 MD07G1286700 MD07G1291200 MD07G1291400 MD07G1291700 MD07G1292500 MD07G1292700 MD07G1292800 MD07G1292900 MD08G1134700 MD08G1142800 MD08G1214800 MD08G1236000
MD08G1240900 MD08G1241600 MD09G1035800 MD09G1061000 MD09G1093300 MD09G1150900 MD09G1247300 MD09G1267200 MD09G1267300 MD09G1289500 MD10G1262800 MD10G1266500 MD10G1337300 MD11G1069300 MD11G1069400 MD11G1139100 MD11G1200700 MD11G1235800 MD12G1105100 MD13G1204000 MD13G1261400 MD14G1183500 MD14G1239500 MD14G1243200 MD15G1106000
MD15G1113600 MD15G1119300 MD15G1144500 MD15G1178200 MD15G1431600 MD16G1206000 MD16G1264100 MD17G1037400 MD17G1056400 MD17G1240200 MD17G1255200 MD17G1284200

Solute transport > channels > CorA family (24):
MD01G1113000, MD03G1022500, MD03G1131000, MD05G1049600, MD05G1102700, MD05G1204800, MD05G1290900, MD08G1238500, MD08G1238700, MD09G1225700, MD10G1056700, MD10G1108400, MD10G1191900, MD10G1266700, MD11G1153500, MD13G1062600, MD13G1205200, MD15G1304300, MD15G1430500, MD16G1060900, MD16G1203400, MD16G1207000, MD17G1138500, MD17G1224500

Solute transport > channels > AMT family (13):
- MD11G1075400
- MD08G1145400
- MD16G1230500
- MD15G1139800
- MD03G1256800
- MD04G1162200
- MD15G1121000
- MD05G1186200
- MD12G1174700
- MD02G1122700
- MD13G1225400
- MD11G1277400
- MD04G1233500

Solute transport > channels > mechanosensitive ion channel (MSL) (17):
- MD01G1068400
- MD02G1086900
- MD02G1087000
- MD02G1238000
- MD02G1238200
- MD05G1126700
- MD07G1078300
- MD07G1078500
- MD08G1006800
- MD08G1006900
- MD08G1070000
- MD08G1197800
- MD10G1129900
- MD15G1052100
- MD15G1214500
- MD15G1214600
- MD15G1312300

Solute transport > channels > mechanosensitive cation channel (MCA) (3):
- MD07G1226300
- MD15G1241400
- MD02G1127400

Solute transport > channels > calcium-permeable channel (OSCA) (18):
- MD02G1124200
- MD02G1292300
- MD02G1292500
- MD05G1278500
- MD05G1351400
- MD06G1023400
- MD07G1034300
- MD08G1076400
- MD09G1055900
- MD10G1257300
- MD10G1325800
- MD11G1289500
- MD13G1068300
- MD15G1063600
- MD15G1238200
- MD16G1067100
- MD17G1053500
- MD17G1101500

Solute transport > channels > chloride anion channel (VCCN) (3):
- MD01G1202300
- MD07G1139000
- MD01G1057600

Solute transport > channels > ligand-gated cation channel (GLR) (48):
MD08G1048300, MD10G1141900, MD09G1070100, MD08G1048700, MD05G1306400, MD15G1059200, MD15G1229400, MD02G1232900, MD05G1305900, MD15G1046400, MD08G1048900, MD08G1047600, MD08G1048200, MD05G1305700, MD03G1237800, MD11G1258300, MD05G1139700, MD08G1048100, MD15G1229500, MD15G1059700, MD15G1082100, MD15G1229600, MD14G1064700, MD08G1048500, MD17G1096100,
MD15G1229300, MD15G1046000, MD08G1048600, MD08G1048000, MD15G1045900, MD09G1069900, MD06G1006800, MD17G1096200, MD09G1108300, MD02G1114100, MD07G1080800, MD12G1064600, MD02G1233100, MD08G1049000, MD15G1046200, MD05G1305800, MD15G1059500, MD08G1047700, MD09G1108100, MD15G1059600, MD15G1229200, MD09G1070000, MD15G1045800
